Phenylalanine metabolism in Anaerobiospirillum succiniciproducens DSM 640001
Subsystem of AGORA2 Anaerobiospirillum succiniciproducens DSM 640001, a genome-scale metabolic model of Anaerobiospirillum succiniciproducens DSM 640001, version 2.01. It holds 9 reactions and 9 genes.

1. 3-deoxy-D-arabino-heptulosonate 7-phosphate synthetase, EC 4.1.2.15
   D-Erythrose 4-phosphate + H2O + Phosphoenolpyruvate => 2-Dehydro-3-deoxy-D-arabino-heptonate 7-phosphate + phosphate  (cytosol)
   Genes: g.207031.CDS.1747 and unknown genes
   MetaNetX MNXR1486

2. 3-dehydroquinate synthase, EC 4.2.3.4
   2-Dehydro-3-deoxy-D-arabino-heptonate 7-phosphate => 3-Dehydroquinate + phosphate  (cytosol)
   Genes: g.207031.CDS.15
   MetaNetX MNXR1594

3. 3-dehydroquinate dehydratase, irreversible, EC 4.2.1.10
   3-Dehydroquinate => 3-Dehydroshikimate + H2O  (cytosol)
   Genes: g.207031.CDS.212
   MetaNetX MNXR55233

4. shikimate dehydrogenase, EC 1.1.1.25
   3-Dehydroshikimate + H+ + NADPH <=> NADP+ + Shikimate  (cytosol)
   Genes: g.207031.CDS.1854
   MetaNetX MNXR55917

5. shikimate kinase, EC 2.7.1.71
   ATP + Shikimate => ADP + H+ + Shikimate 5-phosphate  (cytosol)
   Genes: g.207031.CDS.149
   MetaNetX MNXR4842

6. 3-phosphoshikimate 1-carboxyvinyltransferase, EC 2.5.1.19
   Phosphoenolpyruvate + Shikimate 5-phosphate <=> 5-O-(1-Carboxyvinyl)-3-phosphoshikimate + phosphate  (cytosol)
   Genes: g.207031.CDS.1911
   MetaNetX MNXR4464

7. chorismate synthase, EC 4.2.3.5
   5-O-(1-Carboxyvinyl)-3-phosphoshikimate => chorismate + phosphate  (cytosol)
   Genes: g.207031.CDS.1924
   MetaNetX MNXR1160

8. Phenylalanine Transaminase, EC 2.6.1.1, 2.6.1.42, 2.6.1.5, 2.6.1.57, 2.6.1.58, 2.6.1.9
   2-Oxoglutarate + L-phenylalanine <=> L-glutamate + keto-phenylpyruvate  (cytosol)
   Genes: g.207031.CDS.2283 and unknown gene
   Rhea 25155; KEGG R00694; MetaNetX MNXR102631

9. prephenate dehydratase, EC 4.2.1.51
   H+ + Prephenate => CO2 + H2O + keto-phenylpyruvate  (cytosol)
   Genes: g.207031.CDS.1390
   MetaNetX MNXR4404

Genes: g.207031.CDS.1924, g.207031.CDS.1747, g.207031.CDS.15, g.207031.CDS.212, g.207031.CDS.2283, g.207031.CDS.1390, g.207031.CDS.1911, g.207031.CDS.1854, g.207031.CDS.149